One subsystem of 9785 (GEMsforTrophicLevels), a genome-scale metabolic model of Loxodonta africana: 4114 reactions and 590 genes (part 3 of 19).

- chloride [cytosol] + 3 Na+ [cytosol] + 2-methylbutyrylglycine [cytosol] <-> chloride [extracellular] + 3 Na+ [extracellular] + 2-methylbutyrylglycine [extracellular]. 2-Methylbutyrylglycine Transport, Extracellular, encoded by SLC6A5. PMID 16899062, 2345678, 15817498, 12719981.
- chloride [extracellular] + glycine [extracellular] + 2 Na+ [extracellular] -> chloride [cytosol] + glycine [cytosol] + 2 Na+ [cytosol]. HMR_5455, encoded by SLC6A9. PMID 12719981.
- chloride [cytosol] + 3 Na+ [cytosol] + 3-methylcrotonoylglycine [cytosol] <-> chloride [extracellular] + 3 Na+ [extracellular] + 3-methylcrotonoylglycine [extracellular]. 3-Methyl-Crotonyl-Glycine Transport, Extracellular, encoded by SLC6A5. PMID 20649585, 12719981.
- chloride [extracellular] + glycine [extracellular] + 3 Na+ [extracellular] -> chloride [cytosol] + glycine [cytosol] + 3 Na+ [cytosol]. HMR_5457, encoded by SLC6A5.
- chloride [cytosol] + 3 Na+ [cytosol] + isovalerylglycine [cytosol] <-> chloride [extracellular] + 3 Na+ [extracellular] + isovalerylglycine [extracellular]. Isovalerylglycine Transport, Extracellular, encoded by SLC6A5. PMID 20649585, 12719981.
- chloride [extracellular] -> chloride [cytosol]. HMR_6058, encoded by SLC26A9 or SLC26A7. PMID 12811560.
- hydroxide [cytosol] + chloride [mitochondria] <-> chloride [cytosol] + hydroxide [mitochondria]. Chloride Hydroxide Mitochondrial Transport, no gene assigned.
- chloride [cytosol] <-> chloride [mitochondria]. CLCFTRtm, no gene assigned.
- hydroxide [cytosol] + thiamin-P [mitochondria] <-> hydroxide [mitochondria] + thiamin-P [cytosol]. HMR_8745, no gene assigned.
- 2 hydroxide [mitochondria] + thiamin-PP [cytosol] -> 2 hydroxide [cytosol] + thiamin-PP [mitochondria]. HMR_8747, no gene assigned.
- 2 chloride [extracellular] + hydroxide [cytosol] -> 2 chloride [cytosol] + hydroxide [extracellular]. HMR_6533, encoded by ENSLAFG00000028729.
- 5-formyl-THF [cytosol] + hydroxide [extracellular] <-> 5-formyl-THF [extracellular] + hydroxide [cytosol]. HMR_7682, encoded by SLC19A1. PMID 9602167.
- 5-formyl-THF [extracellular] + H2O [cytosol] <-> 5-formyl-THF [cytosol] + H2O [extracellular]. 5-Formyltetrahydrofolate Transport via Anion Exchange, encoded by SLC19A1. PMID 11375437, 14770311.
- 5-methyl-THF [cytosol] + hydroxide [extracellular] <-> 5-methyl-THF [extracellular] + hydroxide [cytosol]. HMR_7683, encoded by SLC19A1. PMID 9602167.
- 5-methyl-THF [cytosol] <-> 5-methyl-THF [extracellular]. HMR_3916, encoded by LOC100665164 or LOC100674271.
- 5-methyl-THF [extracellular] + H2O [cytosol] <-> 5-methyl-THF [cytosol] + H2O [extracellular]. 5-Methyltetrahydrofolate Transport via Anion Exchange, encoded by SLC19A1. PMID 11375437, 14770311.
- folate [cytosol] + hydroxide [extracellular] <-> folate [extracellular] + hydroxide [cytosol]. HMR_7684, encoded by SLC19A1. PMID 9602167.
- folate [extracellular] -> folate [cytosol]. HMR_5007, encoded by LOC100665164 or LOC100674271 or LOC100674557. PMID 14739191, 14977409, 14998787, 16109384, 16171773, 16750224.
- folate [cytosol] -> folate [mitochondria]. HMR_5006, no gene assigned. PMID 14739191, 14977409, 14998787, 16109384, 16171773, 16750224.
- folate [extracellular] + H2O [cytosol] <-> folate [cytosol] + H2O [extracellular]. Folate Transport via Anion Antiport (EC 3.1.3.11), encoded by SLC19A1. PMID 11375437, 14770311.
- ATP [cytosol] + folate [cytosol] + H2O [cytosol] -> ADP [cytosol] + folate [extracellular] + H+ [cytosol] + Pi [cytosol]. Folate Transport by ABCa11, encoded by ABCC11 or ABCC5 or ABCC1 or ABCC2 or ABCC4 or ABCB4.
- folate [extracellular] + H+ [extracellular] -> folate [cytosol] + H+ [cytosol]. Transport of Folate, encoded by SLC46A1. PMID 19762432.
- AKG [cytosol] + folate [extracellular] + Na+ [extracellular] <-> AKG [extracellular] + folate [cytosol] + Na+ [cytosol]. Folate Transport by Oat1, encoded by SLC22A6.
- AKG [extracellular] + Na+ [extracellular] -> AKG [cytosol] + Na+ [cytosol]. HMR_4933, encoded by SLC25A19. PMID 11287335, 11327718.
- AKG [cytosol] + cimetidine [extracellular] -> AKG [extracellular] + cimetidine [cytosol]. HMR_9588, encoded by SLC22A8 or SLC22A7 or SLC22A6 or ENSLAFG00000027999.
- AKG [extracellular] + 3 Na+ [extracellular] -> AKG [cytosol] + 3 Na+ [cytosol]. HMR_5992, encoded by SLC13A3. PMID 12739168, 12915942.
- AKG [cytosol] + pyruvate [extracellular] <-> AKG [extracellular] + pyruvate [cytosol]. HMR_6014, encoded by SLC16A6 or SLC16A3 or SLC16A7 or SLC16A8 or SLC16A5 or LOC100674041. PMID 12739169.
- acetate [extracellular] + AKG [cytosol] <-> acetate [cytosol] + AKG [extracellular]. HMR_6022, encoded by SLC16A6 or SLC16A3 or SLC16A7 or SLC16A8 or SLC16A5 or LOC100674041. PMID 12739169.
- acetate [cytosol] + acetoacetate [extracellular] <-> acetate [extracellular] + acetoacetate [cytosol]. HMR_6001, encoded by SLC16A6 or SLC16A3 or SLC16A7 or SLC16A8 or SLC16A5 or LOC100674041. PMID 12739169.
- acetate [extracellular] + Na+ [extracellular] -> acetate [cytosol] + Na+ [cytosol]. HMR_4934, no gene assigned. PMID 12107270, 12739169, 12829793, 17245649, 18375207, 8476015, 8557697, 9786900.
- 2-hydroxybutyrate [cytosol] + acetate [extracellular] <-> 2-hydroxybutyrate [extracellular] + acetate [cytosol]. HMR_6008, encoded by SLC16A6 or SLC16A3 or SLC16A7 or SLC16A8 or SLC16A5 or LOC100674041. PMID 12739169.
- 2-hydroxybutyrate [cytosol] + acetoacetate [extracellular] <-> 2-hydroxybutyrate [extracellular] + acetoacetate [cytosol]. HMR_6006, encoded by SLC16A6 or SLC16A3 or SLC16A7 or SLC16A8 or SLC16A5 or LOC100674041. PMID 12739169.
- 2-hydroxybutyrate [cytosol] + pyruvate [extracellular] <-> 2-hydroxybutyrate [extracellular] + pyruvate [cytosol]. HMR_6007, encoded by SLC16A6 or SLC16A3 or SLC16A7 or SLC16A8 or SLC16A5 or LOC100674041. PMID 12739169.
- 2-hydroxybutyrate [cytosol] + formate [extracellular] <-> 2-hydroxybutyrate [extracellular] + formate [cytosol]. HMR_6009, encoded by SLC16A6 or SLC16A3 or SLC16A7 or SLC16A8 or SLC16A5 or LOC100674041. PMID 12739169.
- 2-hydroxybutyrate [cytosol] + propanoate [extracellular] <-> 2-hydroxybutyrate [extracellular] + propanoate [cytosol]. HMR_6010, encoded by SLC16A6 or SLC16A3 or SLC16A7 or SLC16A8 or SLC16A5 or LOC100674041. PMID 12739169.
- 2-hydroxybutyrate [cytosol] + L-lactate [extracellular] <-> 2-hydroxybutyrate [extracellular] + L-lactate [cytosol]. HMR_6011, encoded by SLC16A6 or SLC16A3 or SLC16A7 or SLC16A8 or SLC16A5 or LOC100674041. PMID 12739169.
- 2-hydroxybutyrate [cytosol] + butyrate [extracellular] <-> 2-hydroxybutyrate [extracellular] + butyrate [cytosol]. HMR_6012, encoded by SLC16A6 or SLC16A3 or SLC16A7 or SLC16A8 or SLC16A5 or LOC100674041. PMID 12739169.
- 2-hydroxybutyrate [cytosol] + retinoate [extracellular] <-> 2-hydroxybutyrate [extracellular] + retinoate [cytosol]. HMR_6013, encoded by SLC16A6 or SLC16A3 or SLC16A7 or SLC16A8 or SLC16A5 or LOC100674041. PMID 12739169.
- 2-hydroxybutyrate [cytosol] + AKG [extracellular] <-> 2-hydroxybutyrate [extracellular] + AKG [cytosol]. HMR_6030, encoded by SLC16A6 or SLC16A3 or SLC16A7 or SLC16A8 or SLC16A5 or LOC100674041. PMID 12739169.
- (R)-3-hydroxybutanoate [cytosol] + 2-hydroxybutyrate [extracellular] <-> (R)-3-hydroxybutanoate [extracellular] + 2-hydroxybutyrate [cytosol]. HMR_6054, encoded by SLC16A6 or SLC16A3 or SLC16A7 or SLC16A8 or SLC16A5 or LOC100674041. PMID 12739169.
- (R)-3-hydroxybutanoate [extracellular] + H+ [extracellular] -> (R)-3-hydroxybutanoate [cytosol] + H+ [cytosol]. HMR_5018, encoded by SLC16A6 or SLC16A3 or SLC16A7 or SLC16A8 or SLC16A5 or LOC100674041. PMID 12739169, 18305372.
- (R)-3-hydroxybutanoate [cytosol] + pyruvate [extracellular] <-> (R)-3-hydroxybutanoate [extracellular] + pyruvate [cytosol]. HMR_6021, encoded by SLC16A6 or SLC16A3 or SLC16A7 or SLC16A8 or SLC16A5 or LOC100674041. PMID 12739169.
- (R)-3-hydroxybutanoate [cytosol] + AKG [extracellular] <-> (R)-3-hydroxybutanoate [extracellular] + AKG [cytosol]. HMR_6029, encoded by SLC16A6 or SLC16A3 or SLC16A7 or SLC16A8 or SLC16A5 or LOC100674041. PMID 12739169.
- (R)-3-hydroxybutanoate [cytosol] + acetate [extracellular] <-> (R)-3-hydroxybutanoate [extracellular] + acetate [cytosol]. HMR_6036, encoded by SLC16A6 or SLC16A3 or SLC16A7 or SLC16A8 or SLC16A5 or LOC100674041. PMID 12739169.
- (R)-3-hydroxybutanoate [cytosol] + formate [extracellular] <-> (R)-3-hydroxybutanoate [extracellular] + formate [cytosol]. HMR_6041, encoded by SLC16A6 or SLC16A3 or SLC16A7 or SLC16A8 or SLC16A5 or LOC100674041. PMID 12739169.
- (R)-3-hydroxybutanoate [cytosol] + propanoate [extracellular] <-> (R)-3-hydroxybutanoate [extracellular] + propanoate [cytosol]. HMR_6045, encoded by SLC16A6 or SLC16A3 or SLC16A7 or SLC16A8 or SLC16A5 or LOC100674041. PMID 12739169.
- (R)-3-hydroxybutanoate [cytosol] + acetoacetate [extracellular] <-> (R)-3-hydroxybutanoate [extracellular] + acetoacetate [cytosol]. HMR_6047, encoded by SLC16A6 or SLC16A3 or SLC16A7 or SLC16A8 or SLC16A5 or LOC100674041. PMID 12739169.
- (R)-3-hydroxybutanoate [cytosol] + L-lactate [extracellular] <-> (R)-3-hydroxybutanoate [extracellular] + L-lactate [cytosol]. HMR_6050, encoded by SLC16A6 or SLC16A3 or SLC16A7 or SLC16A8 or SLC16A5 or LOC100674041. PMID 12739169.
- (R)-3-hydroxybutanoate [cytosol] + butyrate [extracellular] <-> (R)-3-hydroxybutanoate [extracellular] + butyrate [cytosol]. HMR_6052, encoded by SLC16A6 or SLC16A3 or SLC16A7 or SLC16A8 or SLC16A5 or LOC100674041. PMID 12739169.
- (R)-3-hydroxybutanoate [cytosol] + retinoate [extracellular] <-> (R)-3-hydroxybutanoate [extracellular] + retinoate [cytosol]. HMR_6053, encoded by SLC16A6 or SLC16A3 or SLC16A7 or SLC16A8 or SLC16A5 or LOC100674041. PMID 12739169.
- acetoacetate [cytosol] + retinoate [extracellular] <-> acetoacetate [extracellular] + retinoate [cytosol]. HMR_6005, encoded by SLC16A6 or SLC16A3 or SLC16A7 or SLC16A8 or SLC16A5 or LOC100674041. PMID 12739169.
- acetoacetate [extracellular] + H+ [extracellular] -> acetoacetate [cytosol] + H+ [cytosol]. HMR_4976, encoded by SLC16A6 or SLC16A3 or SLC16A7 or SLC16A8 or SLC16A5 or LOC100674041. PMID 12107270, 12739169, 12829793, 17173541, 17245649, 18305372, 18375207, 8476015, 8557697, 9786900.
- acetoacetate [cytosol] + pyruvate [extracellular] <-> acetoacetate [extracellular] + pyruvate [cytosol]. HMR_6000, encoded by SLC16A6 or SLC16A3 or SLC16A7 or SLC16A8 or SLC16A5 or LOC100674041. PMID 12739169.
- acetoacetate [cytosol] + formate [extracellular] <-> acetoacetate [extracellular] + formate [cytosol]. HMR_6002, encoded by SLC16A6 or SLC16A3 or SLC16A7 or SLC16A8 or SLC16A5 or LOC100674041. PMID 12739169.
- acetoacetate [cytosol] + propanoate [extracellular] <-> acetoacetate [extracellular] + propanoate [cytosol]. HMR_6003, encoded by SLC16A6 or SLC16A3 or SLC16A7 or SLC16A8 or SLC16A5 or LOC100674041. PMID 12739169.
- acetoacetate [extracellular] + L-lactate [cytosol] <-> acetoacetate [cytosol] + L-lactate [extracellular]. HMR_6004, encoded by SLC16A6 or SLC16A3 or SLC16A7 or SLC16A8 or SLC16A5 or LOC100674041. PMID 12739169.
- acetoacetate [extracellular] + AKG [cytosol] <-> acetoacetate [cytosol] + AKG [extracellular]. HMR_6025, encoded by SLC16A6 or SLC16A3 or SLC16A7 or SLC16A8 or SLC16A5 or LOC100674041. PMID 12739169.
- acetoacetate [cytosol] + butyrate [extracellular] <-> acetoacetate [extracellular] + butyrate [cytosol]. HMR_6046, encoded by SLC16A6 or SLC16A3 or SLC16A7 or SLC16A8 or SLC16A5 or LOC100674041. PMID 12739169.
- butyrate [extracellular] <-> butyrate [cytosol]. HMR_0155, encoded by FABP4 or FABP7 or SLC27A6 or SLC27A4 or SLC27A3 or FABP9 or FABP12 or CD36 or FABP1 or FABP3 or FABP6 or FABP2 or FABP5 or SLC27A1.
- butyrate [cytosol] + pyruvate [extracellular] <-> butyrate [extracellular] + pyruvate [cytosol]. HMR_6019, encoded by SLC16A6 or SLC16A3 or SLC16A7 or SLC16A8 or SLC16A5 or LOC100674041. PMID 12739169.
- AKG [cytosol] + butyrate [extracellular] <-> AKG [extracellular] + butyrate [cytosol]. HMR_6027, encoded by SLC16A6 or SLC16A3 or SLC16A7 or SLC16A8 or SLC16A5 or LOC100674041. PMID 12739169.
- AKG [cytosol] + formate [extracellular] <-> AKG [extracellular] + formate [cytosol]. HMR_6023, encoded by SLC16A6 or SLC16A3 or SLC16A7 or SLC16A8 or SLC16A5 or LOC100674041. PMID 12739169.
- AKG [cytosol] + propanoate [extracellular] <-> AKG [extracellular] + propanoate [cytosol]. HMR_6024, encoded by SLC16A6 or SLC16A3 or SLC16A7 or SLC16A8 or SLC16A5 or LOC100674041. PMID 12739169.
- AKG [cytosol] + L-lactate [extracellular] <-> AKG [extracellular] + L-lactate [cytosol]. HMR_6026, encoded by SLC16A6 or SLC16A3 or SLC16A7 or SLC16A8 or SLC16A5 or LOC100674041. PMID 12739169.
- AKG [cytosol] + retinoate [extracellular] <-> AKG [extracellular] + retinoate [cytosol]. HMR_6028, encoded by SLC16A6 or SLC16A3 or SLC16A7 or SLC16A8 or SLC16A5 or LOC100674041. PMID 12739169.
- AKG [cytosol] + 4-hydroxy-2-quinolinecarboxylic acid [extracellular] <-> 4-hydroxy-2-quinolinecarboxylic acid [cytosol] + AKG [extracellular]. Transport of Kynurenic Acid, encoded by SLC22A8 or SLC22A6.
- 4-hydroxy-2-quinolinecarboxylic acid [extracellular] <-> 4-hydroxy-2-quinolinecarboxylic acid [cytosol]. Transport of Kynurenic Acid, no gene assigned.
- 2-oxoadipate [cytosol] + AKG [extracellular] <-> AKG [cytosol] + 2-oxoadipate [extracellular]. Transport of 2-Oxoadipate by Alpha-Ketoglutarate Antiport (EC 3.1.1.4), no gene assigned.
- AKG [cytosol] + dehydroepiandrosterone sulfate [extracellular] -> AKG [extracellular] + dehydroepiandrosterone sulfate [cytosol]. HMR 9623, encoded by SLC22A7 or ENSLAFG00000027999 or SLC22A11.
- AKG [extracellular] + homovanillate [cytosol] <-> AKG [cytosol] + homovanillate [extracellular]. Transport of Homovanillate by Oat3, encoded by SLC22A8. PMID 11967025, 12679720, 21865262.
- AKG [cytosol] + estrone 3-sulfate [extracellular] -> AKG [extracellular] + estrone 3-sulfate [cytosol]. HMR 9624, encoded by SLC22A7 or ENSLAFG00000027999 or SLC22A11.
- AKG [extracellular] + 3-Hydroxy-Glutarate [cytosol] <-> AKG [cytosol] + 3-Hydroxy-Glutarate [extracellular]. Transport of 3-Hydroxy-Glutarate, Extracellular, Antiport, encoded by SLC22A8.
- AKG [cytosol] + L-2-aminoadipate [mitochondria] <-> AKG [mitochondria] + L-2-aminoadipate [cytosol]. HMR_8022, encoded by SLC25A21.
- 2-oxoadipate [cytosol] + AKG [mitochondria] <-> 2-oxoadipate [mitochondria] + AKG [cytosol]. HMR_4237, encoded by SLC25A21. PMID 14598172.
- AKG [cytosol] + malate [mitochondria] <-> AKG [mitochondria] + malate [cytosol]. HMR_4852, encoded by SLC25A11. PMID 14598172, 17173541, 18406340, 10585886, 4424886, 4441366, 5099217, 8329439.
- AKG [mitochondria] + citrate [cytosol] + H+ [cytosol] -> AKG [cytosol] + citrate [mitochondria] + H+ [mitochondria]. HMR_6286, encoded by SLC25A1. PMID 14598172.
- AKG [cytosol] + GSH [mitochondria] <-> AKG [mitochondria] + GSH [cytosol]. HMR_6391, encoded by SLC25A11. PMID 15845418.
- AKG [mitochondria] + H+ [cytosol] + isocitrate [cytosol] -> AKG [cytosol] + H+ [mitochondria] + isocitrate [mitochondria]. HMR_6289, encoded by SLC25A1. PMID 14598172.
- AKG [cytosol] + isocitrate [peroxisome] -> AKG [peroxisome] + isocitrate [cytosol]. HMR_0713, encoded by HIF1A. PMID 16919238, 14598172, 18406340, 8132483, 17173541.
- AKG [cytosol] <-> AKG [peroxisome]. HMR_7797, no gene assigned.
- citrate [cytosol] + isocitrate [mitochondria] <-> citrate [mitochondria] + isocitrate [cytosol]. HMR_4972, encoded by SLC25A1. PMID 14598172.
- citrate [mitochondria] + H+ [mitochondria] + malate [cytosol] -> citrate [cytosol] + H+ [cytosol] + malate [mitochondria]. HMR 4964, encoded by SLC25A1. PMID 14598172, 18406340, 8132483, 16919238, 17173541.
- citrate [mitochondria] + PEP [cytosol] <-> citrate [cytosol] + PEP [mitochondria]. HMR_4971, encoded by SLC25A1. PMID 14598172.
- cis-aconitate [cytosol] + citrate [mitochondria] <-> cis-aconitate [mitochondria] + citrate [cytosol]. HMR_6276, encoded by SLC25A1. PMID 14598172.
- cis-aconitate [cytosol] + isocitrate [mitochondria] <-> cis-aconitate [mitochondria] + isocitrate [cytosol]. HMR_6277, encoded by SLC25A1. PMID 14598172.
- cis-aconitate [mitochondria] + PEP [cytosol] <-> cis-aconitate [cytosol] + PEP [mitochondria]. HMR_6298, encoded by SLC25A1. PMID 14598172.
- AKG [mitochondria] + cis-aconitate [cytosol] + H+ [cytosol] -> AKG [cytosol] + cis-aconitate [mitochondria] + H+ [mitochondria]. HMR_6293, encoded by SLC25A1. PMID 14598172.
- AKG [cytosol] + isocitrate [mitochondria] <-> AKG [mitochondria] + isocitrate [cytosol]. Mitochondrial Carrier (Mc) Tcdb:2.A.29.7.2, encoded by SLC25A1. PMID 14598172, 16919238, 17173541, 18406340, 8132483.
- AKG [cytosol] + citrate [mitochondria] <-> AKG [mitochondria] + citrate [cytosol]. Mitochondrial Carrier (Mc) Tcdb:2.A.29.7.2, encoded by SLC25A1. PMID 14598172, 16919238, 17173541, 18406340, 8132483.
- AKG [cytosol] + cis-aconitate [mitochondria] <-> AKG [mitochondria] + cis-aconitate [cytosol]. Mitochondrial Carrier (Mc) Tcdb:2.A.29.7.2, encoded by SLC25A1. PMID 14598172, 16919238, 17173541, 18406340, 8132483.
- cis-aconitate [cytosol] + H+ [cytosol] + succinate [mitochondria] -> cis-aconitate [mitochondria] + H+ [mitochondria] + succinate [cytosol]. HMR_6294, encoded by SLC25A1. PMID 14598172.
- cis-aconitate [mitochondria] + succinate [cytosol] <-> cis-aconitate [cytosol] + succinate [mitochondria]. Mitochondrial Carrier (Mc) Tcdb:2.A.29.7.2, encoded by SLC25A1. PMID 14598172, 16919238, 17173541, 18406340, 8132483.
- cis-aconitate [cytosol] + H+ [cytosol] + malate [mitochondria] -> cis-aconitate [mitochondria] + H+ [mitochondria] + malate [cytosol]. HMR_6295, encoded by SLC25A1. PMID 14598172.
- cis-aconitate [mitochondria] + malate [cytosol] <-> cis-aconitate [cytosol] + malate [mitochondria]. Mitochondrial Carrier (Mc) Tcdb:2.A.29.7.2, encoded by SLC25A1. PMID 14598172, 16919238, 17173541, 18406340, 8132483.
- cis-aconitate [cytosol] + H+ [cytosol] + oxalate [mitochondria] -> cis-aconitate [mitochondria] + H+ [mitochondria] + oxalate [cytosol]. HMR_6296, encoded by SLC25A1. PMID 14598172.
- cis-aconitate [mitochondria] + oxalate [cytosol] <-> cis-aconitate [cytosol] + oxalate [mitochondria]. Mitochondrial Carrier (Mc) Tcdb:2.A.29.7.2, encoded by SLC25A1. PMID 14598172, 16919238, 17173541, 18406340, 8132483.
- cis-aconitate [cytosol] + 3 Na+ [cytosol] <-> 3 Na+ [extracellular] + cis-aconitate [extracellular]. Transport of Cis-Aconitate, Extracellular, no gene assigned.
- citrate [cytosol] + H+ [cytosol] + oxalate [mitochondria] -> citrate [mitochondria] + H+ [mitochondria] + oxalate [cytosol]. HMR_6288, encoded by SLC25A1. PMID 14598172.
- citrate [mitochondria] -> citrate [cytosol]. Citratetransporter,mitochondrial, no gene assigned.
- citrate [cytosol] + H+ [cytosol] + succinate [mitochondria] -> citrate [mitochondria] + H+ [mitochondria] + succinate [cytosol]. HMR_6287, encoded by SLC25A1. PMID 14598172.
- citrate [cytosol] + malate [mitochondria] <-> citrate [mitochondria] + malate [cytosol]. Citrate Transport, Mitochondrial (EC 4.2.1.56), encoded by SLC25A1. PMID 14598172.
- citrate [cytosol] + succinate [mitochondria] <-> citrate [mitochondria] + succinate [cytosol]. Mitochondrial Carrier (Mc) Tcdb:2.A.29.7.2, encoded by SLC25A1. PMID 14598172, 16919238, 17173541, 18406340, 8132483.
- citrate [mitochondria] + oxalate [cytosol] <-> citrate [cytosol] + oxalate [mitochondria]. Mitochondrial Carrier (Mc) Tcdb:2.A.29.7.2, encoded by SLC25A1. PMID 14598172, 16919238, 17173541, 18406340, 8132483.
- H+ [cytosol] + isocitrate [cytosol] + oxalate [mitochondria] -> H+ [mitochondria] + isocitrate [mitochondria] + oxalate [cytosol]. HMR_6292, encoded by SLC25A1. PMID 14598172.
- isocitrate [mitochondria] + PEP [cytosol] <-> isocitrate [cytosol] + PEP [mitochondria]. HMR_6297, encoded by SLC25A1. PMID 14598172.
- H+ [cytosol] + isocitrate [cytosol] + succinate [mitochondria] -> H+ [mitochondria] + isocitrate [mitochondria] + succinate [cytosol]. HMR_6290, encoded by SLC25A1. PMID 14598172.
- isocitrate [mitochondria] + malate [cytosol] <-> isocitrate [cytosol] + malate [mitochondria]. Mitochondrial Carrier (Mc) Tcdb:2.A.29.7.2, encoded by SLC25A1. PMID 14598172, 16919238, 17173541, 18406340, 8132483.
- H+ [cytosol] + isocitrate [cytosol] + malate [mitochondria] -> H+ [mitochondria] + isocitrate [mitochondria] + malate [cytosol]. HMR_6291, encoded by SLC25A1. PMID 14598172.
- isocitrate [mitochondria] + succinate [cytosol] <-> isocitrate [cytosol] + succinate [mitochondria]. Mitochondrial Carrier (Mc) Tcdb:2.A.29.7.2, encoded by SLC25A1. PMID 14598172, 16919238, 17173541, 18406340, 8132483.
- isocitrate [cytosol] <-> isocitrate [peroxisome]. HMR_6986, no gene assigned.
- isocitrate [mitochondria] + oxalate [cytosol] <-> isocitrate [cytosol] + oxalate [mitochondria]. Mitochondrial Carrier (Mc) Tcdb:2.A.29.7.2, encoded by SLC25A1. PMID 14598172, 16919238, 17173541, 18406340, 8132483.
- isocitrate [extracellular] <-> isocitrate [cytosol]. Transport of Isocitrate, no gene assigned.
- fumarate [cytosol] + malate [mitochondria] <-> fumarate [mitochondria] + malate [cytosol]. HMR_4855, encoded by SLC25A11. PMID 14598172, 17173541, 18406340, 10585886, 4424886, 4441366, 5099217, 8329439.
- malate [peroxisome] <-> malate [cytosol]. Transport Reaction for Malate, no gene assigned. PMID 17173541.
- malate [extracellular] <-> malate [cytosol]. Transport of L-Malate, no gene assigned.
- malate [mitochondria] + OAA [cytosol] -> malate [cytosol] + OAA [mitochondria]. HMR_3949, no gene assigned.
- succinate [cytosol] <-> succinate [peroxisome]. HMR_6987, no gene assigned.
- 2 chloride [extracellular] + oxalate [cytosol] -> 2 chloride [cytosol] + oxalate [extracellular]. HMR_6531, encoded by ENSLAFG00000028729.
- 2 HCO3- [cytosol] + oxalate [extracellular] -> 2 HCO3- [extracellular] + oxalate [cytosol]. HMR_7902, encoded by SLC26A3 or SLC26A1 or SLC26A2.
- HCO3- [extracellular] + PEP [cytosol] <-> HCO3- [cytosol] + PEP [extracellular]. Transport of Phosphoenolpyruvate (EC 1.5.1.2), no gene assigned.
- HCO3- [cytosol] + sulfate [extracellular] -> HCO3- [extracellular] + sulfate [cytosol]. HMR_1914, encoded by SLC26A3 or SLC26A9 or SLC26A8 or SLC26A11 or SLC26A1 or SLC26A7 or SLC26A2. PMID 12759755.
- folate [extracellular] + HCO3- [cytosol] <-> folate [cytosol] + HCO3- [extracellular]. Folate Transport by OATP, encoded by SLCO1A2 or LOC100664997.
- folate [extracellular] + sulfate [cytosol] <-> folate [cytosol] + sulfate [extracellular]. Folate Transport by Oats, encoded by SLC22A8 or SLC22A7 or ENSLAFG00000027999 or SLC22A11.
- 2 HCO3- [cytosol] + sulfate [extracellular] -> 2 HCO3- [extracellular] + sulfate [cytosol]. HMR_4946, encoded by SLC26A3 or SLC26A9 or SLC26A8 or SLC26A11 or SLC26A1 or SLC26A7 or SLC26A2. PMID 12759755.
- 3alpha,12alpha-dihydroxy-5beta-cholanate [cytosol] + HCO3- [extracellular] <-> HCO3- [cytosol] + 3alpha,12alpha-dihydroxy-5beta-cholanate [extracellular]. Transport of Deoxycholate, Antiport with Bicarbonate, no gene assigned. PMID 9334206.
- HCO3- [cytosol] + Na+ [cytosol] -> HCO3- [extracellular] + Na+ [extracellular]. HMR_5432, encoded by SLC4A7.
- HCO3- [extracellular] + taurodeoxycholate [cytosol] <-> HCO3- [cytosol] + taurodeoxycholate [extracellular]. Transport of Taurodeoxycholate, Antiport with Bicarbonate, no gene assigned. PMID 9334206.
- HCO3- [cytosol] + 2 Na+ [cytosol] -> HCO3- [extracellular] + 2 Na+ [extracellular]. HMR_5448, encoded by SLC4A4 or SLC4A5. PMID 14722772.
- HCO3- [extracellular] + 5beta-cholestane-3alpha,7alpha,12alpha,24s,25-pentol [cytosol] <-> HCO3- [cytosol] + 5beta-cholestane-3alpha,7alpha,12alpha,24s,25-pentol [extracellular]. Transport of 5Beta-Cholestane-3Alpha, 7Alpha, 12Alpha, 24S, 25-Pentol, Atiport with Bicarbonate, no gene assigned. PMID 9334206.
- HCO3- [cytosol] + thyroxine [extracellular] -> HCO3- [extracellular] + thyroxine [cytosol]. HMR_6096, encoded by SLCO4A1 or SLCO1C1 or SLCO1A2 or LOC100664997.
- HCO3- [extracellular] + malonate [cytosol] <-> HCO3- [cytosol] + malonate [extracellular]. Malonate Transport, Antiport with Bicarbonate, no gene assigned. PMID 3627105.
- HCO3- [cytosol] + triiodothyronine [extracellular] -> HCO3- [extracellular] + triiodothyronine [cytosol]. HMR_6098, encoded by SLCO4A1 or SLCO1C1 or SLCO1A2 or LOC100664997.
- HCO3- [cytosol] + 12-Dehydrocholic acid; 12-Oxodeoxycholic acid; 12oxo-3alpha,7alpha-Dihydroxy-5beta-cholan-24-oic acid [extracellular] <-> HCO3- [extracellular] + 12-Dehydrocholic acid; 12-Oxodeoxycholic acid; 12oxo-3alpha,7alpha-Dihydroxy-5beta-cholan-24-oic acid [cytosol]. 12-Dehydrocholic acid transport via bicarbonate countertransport, encoded by SLC51A or LOC100664997 or SLC51B. PMID 25210150, 26579438.
- ATP [cytosol] + H2O [cytosol] + 12-Dehydrocholic acid; 12-Oxodeoxycholic acid; 12oxo-3alpha,7alpha-Dihydroxy-5beta-cholan-24-oic acid [cytosol] -> ADP [cytosol] + H+ [cytosol] + Pi [cytosol] + 12-Dehydrocholic acid; 12-Oxodeoxycholic acid; 12oxo-3alpha,7alpha-Dihydroxy-5beta-cholan-24-oic acid [extracellular]. 12-Dehydrocholic acid ABC bile acid transporter, encoded by ABCB11 or ABCC3 or ABCC2 or ABCC4. PMID 25210150, 26579438, 23506869.
- 2 Na+ [extracellular] + 12-Dehydrocholic acid; 12-Oxodeoxycholic acid; 12oxo-3alpha,7alpha-Dihydroxy-5beta-cholan-24-oic acid [extracellular] -> 2 Na+ [cytosol] + 12-Dehydrocholic acid; 12-Oxodeoxycholic acid; 12oxo-3alpha,7alpha-Dihydroxy-5beta-cholan-24-oic acid [cytosol]. 12-Dehydrocholic acid transport via sodium cotransport, encoded by SLC10A2 or SLC10A1. PMID 25210150, 26579438.
- HCO3- [cytosol] + 3-Dehydrochenodeoxychollyc acid; 7oxo-3alpha-hydroxy-5beta-cholan-24-oic acid [extracellular] <-> HCO3- [extracellular] + 3-Dehydrochenodeoxychollyc acid; 7oxo-3alpha-hydroxy-5beta-cholan-24-oic acid [cytosol]. 3-Dehydrochenodeoxycholic acid transport via bicarbonate countertransport, encoded by SLC51A or LOC100664997 or SLC51B. PMID 25210150, 26579438.
- ATP [cytosol] + H2O [cytosol] + 3-Dehydrochenodeoxychollyc acid; 7oxo-3alpha-hydroxy-5beta-cholan-24-oic acid [cytosol] -> ADP [cytosol] + H+ [cytosol] + Pi [cytosol] + 3-Dehydrochenodeoxychollyc acid; 7oxo-3alpha-hydroxy-5beta-cholan-24-oic acid [extracellular]. 3-Dehydrochenodeoxycholic acid ABC bile acid transporter, encoded by ABCB11 or ABCC3 or ABCC2 or ABCC4. PMID 25210150, 26579438, 23506869.
- 2 Na+ [extracellular] + 3-Dehydrochenodeoxychollyc acid; 7oxo-3alpha-hydroxy-5beta-cholan-24-oic acid [extracellular] -> 2 Na+ [cytosol] + 3-Dehydrochenodeoxychollyc acid; 7oxo-3alpha-hydroxy-5beta-cholan-24-oic acid [cytosol]. 3-Dehydrochenodeoxycholic acid transport via sodium cotransport, encoded by SLC10A2 or SLC10A1. PMID 25210150, 26579438.
- HCO3- [cytosol] + 3-Dehydrocholic acid; 3oxo-7alpha,12alpha-Dihydroxy-5beta-cholan-24-oic acid [extracellular] <-> HCO3- [extracellular] + 3-Dehydrocholic acid; 3oxo-7alpha,12alpha-Dihydroxy-5beta-cholan-24-oic acid [cytosol]. 3-Dehydrocholic acid  transport via bicarbonate countertransport, encoded by SLC51A or LOC100664997 or SLC51B. PMID 25210150, 26579438.
- ATP [cytosol] + H2O [cytosol] + 3-Dehydrocholic acid; 3oxo-7alpha,12alpha-Dihydroxy-5beta-cholan-24-oic acid [cytosol] -> ADP [cytosol] + H+ [cytosol] + Pi [cytosol] + 3-Dehydrocholic acid; 3oxo-7alpha,12alpha-Dihydroxy-5beta-cholan-24-oic acid [extracellular]. 3-Dehydrocholic acid  ABC bile acid transporter, encoded by ABCB11 or ABCC3 or ABCC2 or ABCC4. PMID 25210150, 26579438, 23506869.
- 2 Na+ [extracellular] + 3-Dehydrocholic acid; 3oxo-7alpha,12alpha-Dihydroxy-5beta-cholan-24-oic acid [extracellular] -> 2 Na+ [cytosol] + 3-Dehydrocholic acid; 3oxo-7alpha,12alpha-Dihydroxy-5beta-cholan-24-oic acid [cytosol]. 3-Dehydrocholic acid  transport via sodium cotransport, encoded by SLC10A2 or SLC10A1. PMID 25210150, 26579438.
- HCO3- [cytosol] + 3-dehydro-Deoxycholate [extracellular] <-> HCO3- [extracellular] + 3-dehydro-Deoxycholate [cytosol]. 3-dehydro-deoxycholic acid transport via bicarbonate countertransport, encoded by SLC51A or LOC100664997 or SLC51B. PMID 25210150, 26579438.
- ATP [cytosol] + H2O [cytosol] + 3-dehydro-Deoxycholate [cytosol] -> ADP [cytosol] + H+ [cytosol] + Pi [cytosol] + 3-dehydro-Deoxycholate [extracellular]. 3-dehydro-deoxycholic acid ABC bile acid transporter, encoded by ABCB11 or ABCC3 or ABCC2. PMID 25210150, 26579438.
- 2 Na+ [extracellular] + 3-dehydro-Deoxycholate [extracellular] -> 2 Na+ [cytosol] + 3-dehydro-Deoxycholate [cytosol]. 3-dehydro-deoxycholic acid transport via sodium cotransport, encoded by SLC10A2 or SLC10A1. PMID 25210150, 26579438.
- HCO3- [cytosol] + 3-dehydro-Lithocholate [extracellular] <-> HCO3- [extracellular] + 3-dehydro-Lithocholate [cytosol]. 3-dehydro-lithocholic acid transport via bicarbonate countertransport, encoded by SLC51A or LOC100664997 or SLC51B. PMID 25210150, 26579438.
- ATP [cytosol] + H2O [cytosol] + 3-dehydro-Lithocholate [cytosol] -> ADP [cytosol] + H+ [cytosol] + Pi [cytosol] + 3-dehydro-Lithocholate [extracellular]. 3-dehydro-lithocholic acid ABC bile acid transporter, encoded by ABCB11 or ABCC3 or ABCC2. PMID 25210150, 26579438.
- 2 Na+ [extracellular] + 3-dehydro-Lithocholate [extracellular] -> 2 Na+ [cytosol] + 3-dehydro-Lithocholate [cytosol]. 3-dehydro-lithocholic acid transport via sodium cotransport, encoded by SLC10A2 or SLC10A1. PMID 25210150, 26579438.
- HCO3- [cytosol] + 7-Dehydrochenodeoxycholic acid; 7oxo-3alpha-hydroxy-5beta-cholan-24-oic acid [extracellular] <-> HCO3- [extracellular] + 7-Dehydrochenodeoxycholic acid; 7oxo-3alpha-hydroxy-5beta-cholan-24-oic acid [cytosol]. 7-Dehydrochenodeoxycholic acid transport via bicarbonate countertransport, encoded by SLC51A or LOC100664997 or SLC51B. PMID 25210150, 26579438.
- ATP [cytosol] + H2O [cytosol] + 7-Dehydrochenodeoxycholic acid; 7oxo-3alpha-hydroxy-5beta-cholan-24-oic acid [cytosol] -> ADP [cytosol] + H+ [cytosol] + Pi [cytosol] + 7-Dehydrochenodeoxycholic acid; 7oxo-3alpha-hydroxy-5beta-cholan-24-oic acid [extracellular]. 7-Dehydrochenodeoxycholic acid ABC bile acid transporter, encoded by ABCB11 or ABCC3 or ABCC2 or ABCC4. PMID 25210150, 26579438, 23506869.
- 2 Na+ [extracellular] + 7-Dehydrochenodeoxycholic acid; 7oxo-3alpha-hydroxy-5beta-cholan-24-oic acid [extracellular] -> 2 Na+ [cytosol] + 7-Dehydrochenodeoxycholic acid; 7oxo-3alpha-hydroxy-5beta-cholan-24-oic acid [cytosol]. 7-Dehydrochenodeoxycholic acid transport via sodium cotransport, encoded by SLC10A2 or SLC10A1. PMID 25210150, 26579438.
- HCO3- [cytosol] + 7-Dehydrocholic acid; 7-Oxodeoxycholic acid; 7oxo-3alpha,12alpha-Dihydroxy-5beta-cholan-24-oic acid [extracellular] <-> HCO3- [extracellular] + 7-Dehydrocholic acid; 7-Oxodeoxycholic acid; 7oxo-3alpha,12alpha-Dihydroxy-5beta-cholan-24-oic acid [cytosol]. 7-Dehydrocholic acid transport via bicarbonate countertransport, encoded by SLC51A or LOC100664997 or SLC51B. PMID 25210150, 26579438.
- ATP [cytosol] + H2O [cytosol] + 7-Dehydrocholic acid; 7-Oxodeoxycholic acid; 7oxo-3alpha,12alpha-Dihydroxy-5beta-cholan-24-oic acid [cytosol] -> ADP [cytosol] + H+ [cytosol] + Pi [cytosol] + 7-Dehydrocholic acid; 7-Oxodeoxycholic acid; 7oxo-3alpha,12alpha-Dihydroxy-5beta-cholan-24-oic acid [extracellular]. 7-Dehydrocholic acid ABC bile acid transporter, encoded by ABCB11 or ABCC3 or ABCC2 or ABCC4. PMID 25210150, 26579438, 23506869.
- 2 Na+ [extracellular] + 7-Dehydrocholic acid; 7-Oxodeoxycholic acid; 7oxo-3alpha,12alpha-Dihydroxy-5beta-cholan-24-oic acid [extracellular] -> 2 Na+ [cytosol] + 7-Dehydrocholic acid; 7-Oxodeoxycholic acid; 7oxo-3alpha,12alpha-Dihydroxy-5beta-cholan-24-oic acid [cytosol]. 7-Dehydrocholic acid transport via sodium cotransport, encoded by SLC10A2 or SLC10A1. PMID 25210150, 26579438.
- HCO3- [cytosol] + Cholic acid 3-sulfate [extracellular] <-> HCO3- [extracellular] + Cholic acid 3-sulfate [cytosol]. Cholic acid 3-sulfate transport via bicarbonate countertransport, encoded by LOC100664997. PMID 19131563.
- ATP [cytosol] + H2O [cytosol] + Cholic acid 3-sulfate [cytosol] -> ADP [cytosol] + H+ [cytosol] + Pi [cytosol] + Cholic acid 3-sulfate [extracellular]. Cholic acid 3-sulfate ABC bile acid transporter, encoded by ABCC3 or ABCC2 or ABCC4. PMID 19131563, 25210150.
- HCO3- [cytosol] + sulfochenodeoxycholate [extracellular] <-> HCO3- [extracellular] + sulfochenodeoxycholate [cytosol]. Chenodeoxycholic acid 3-sulfate transport via bicarbonate countertransport, encoded by LOC100664997. PMID 19131563.
- HCO3- [cytosol] + Coprostanol [extracellular] <-> HCO3- [extracellular] + Coprostanol [cytosol]. Coprostanol transport via bicarbonate countertransport, encoded by SLC51A or LOC100664997 or SLC51B. PMID 25210150, 26579438.
- ATP [cytosol] + H2O [cytosol] + Coprostanol [cytosol] -> ADP [cytosol] + H+ [cytosol] + Pi [cytosol] + Coprostanol [extracellular]. Coprostanol ABC bile acid transporter, encoded by ABCB11 or ABCC3 or ABCC2 or ABCC4. PMID 25210150, 26579438, 23506869.
- 2 Na+ [extracellular] + Coprostanol [extracellular] -> 2 Na+ [cytosol] + Coprostanol [cytosol]. Coprostanol transport via sodium cotransport, encoded by SLC10A2 or SLC10A1. PMID 25210150, 26579438.
- HCO3- [cytosol] + Deoxycholic acid 3-sulfate [extracellular] <-> HCO3- [extracellular] + Deoxycholic acid 3-sulfate [cytosol]. Deoxycholic acid 3-sulfate transport via bicarbonate countertransport, encoded by LOC100664997. PMID 19131563.
- ATP [cytosol] + H2O [cytosol] + Deoxycholic acid 3-sulfate [cytosol] -> ADP [cytosol] + H+ [cytosol] + Pi [cytosol] + Deoxycholic acid 3-sulfate [extracellular]. Deoxycholic acid 3-sulfate ABC bile acid transporter, encoded by ABCC3 or ABCC2 or ABCC4. PMID 19131563, 25210150.
- HCO3- [cytosol] + Glycocholic acid 3-sulfate [extracellular] <-> HCO3- [extracellular] + Glycocholic acid 3-sulfate [cytosol]. Glycocholic acid 3-sulfate transport via bicarbonate countertransport, encoded by LOC100664997. PMID 19131563.
- ATP [cytosol] + H2O [cytosol] + Glycocholic acid 3-sulfate [cytosol] -> ADP [cytosol] + H+ [cytosol] + Pi [cytosol] + Glycocholic acid 3-sulfate [extracellular]. Glycocholic acid 3-sulfate ABC bile acid transporter, encoded by ABCC3 or ABCC2 or ABCC4. PMID 19131563, 25210150.
- HCO3- [cytosol] + Glycochenodeoxycholic acid 3-sulfate [extracellular] <-> HCO3- [extracellular] + Glycochenodeoxycholic acid 3-sulfate [cytosol]. Glycochenodeoxycholic acid 3-sulfate via bicarbonate countertransport, encoded by LOC100664997. PMID 19131563.
- ATP [cytosol] + H2O [cytosol] + Glycochenodeoxycholic acid 3-sulfate [cytosol] -> ADP [cytosol] + H+ [cytosol] + Pi [cytosol] + Glycochenodeoxycholic acid 3-sulfate [extracellular]. Glycochenodeoxycholic acid 3-sulfate ABC bile acid transporter, encoded by ABCC3 or ABCC2 or ABCC4. PMID 19131563, 25210150.
- HCO3- [cytosol] + Glycodeoxycholic acid 3-sulfate [extracellular] <-> HCO3- [extracellular] + Glycodeoxycholic acid 3-sulfate [cytosol]. Glycodeoxycholic acid 3-sulfate via bicarbonate countertransport, encoded by LOC100664997. PMID 19131563.
- ATP [cytosol] + H2O [cytosol] + Glycodeoxycholic acid 3-sulfate [cytosol] -> ADP [cytosol] + H+ [cytosol] + Pi [cytosol] + Glycodeoxycholic acid 3-sulfate [extracellular]. Glycodeoxycholic acid 3-sulfate ABC bile acid transporter, encoded by ABCC3 or ABCC2 or ABCC4. PMID 19131563, 25210150.
- HCO3- [cytosol] + Glycoursodeoxycholic acid 3-sulfate [extracellular] <-> HCO3- [extracellular] + Glycoursodeoxycholic acid 3-sulfate [cytosol]. Glycoursodeoxycholic acid 3-sulfate via bicarbonate countertransport, encoded by LOC100664997. PMID 19131563.
- ATP [cytosol] + H2O [cytosol] + Glycoursodeoxycholic acid 3-sulfate [cytosol] -> ADP [cytosol] + H+ [cytosol] + Pi [cytosol] + Glycoursodeoxycholic acid 3-sulfate [extracellular]. Glycoursodeoxycholic acid 3-sulfate ABC bile acid transporter, encoded by ABCC3 or ABCC2 or ABCC4. PMID 19131563, 25210150.
- HCO3- [cytosol] + Hyocholic acid; gamma-Muricholate [extracellular] <-> HCO3- [extracellular] + Hyocholic acid; gamma-Muricholate [cytosol]. hyocholic acid transport via bicarbonate countertransport, encoded by SLC51A or LOC100664997 or SLC51B. PMID 25210150, 26579438.
- ATP [cytosol] + H2O [cytosol] + Hyocholic acid; gamma-Muricholate [cytosol] -> ADP [cytosol] + H+ [cytosol] + Pi [cytosol] + Hyocholic acid; gamma-Muricholate [extracellular]. hyocholic acid ABC bile acid transporter, encoded by ABCB11 or ABCC3 or ABCC2. PMID 25210150, 26579438.
- 2 Na+ [extracellular] + Hyocholic acid; gamma-Muricholate [extracellular] -> 2 Na+ [cytosol] + Hyocholic acid; gamma-Muricholate [cytosol]. hyocholic acid transport via sodium cotransport, encoded by SLC10A2 or SLC10A1. PMID 25210150, 26579438.
- Hyocholic acid; gamma-Muricholate [cytosol] <-> Hyocholic acid; gamma-Muricholate [endoplasmic reticulum]. Bile salt transport (hyocholic acid), no gene assigned. PMID 15975683.
- HCO3- [cytosol] + Isochenodeoxycholic acid; 3beta,7alpha-Dihydroxy-5beta-cholanic acid [extracellular] <-> HCO3- [extracellular] + Isochenodeoxycholic acid; 3beta,7alpha-Dihydroxy-5beta-cholanic acid [cytosol]. Isochenodeoxycholic acid transport via bicarbonate countertransport, encoded by SLC51A or LOC100664997 or SLC51B. PMID 25210150, 26579438.

Subsystem: Transport reactions